Protein lipoylation via exogenous pathway in Erysiphe pulchra

Class: Protein modification. Proteins placed by automatic annotation (unreviewed entries).

Other members. Genes: EPUL_004331 (A0A2S4PRR1)
